Organism: Durio zibethinus
Source: MapMan bin assignment (PLAZA 5.0)

Genes assigned to this bin (2):
- Duzib235G0349
- Duzib192G0124

MapMan bin: RNA biosynthesis > DNA-dependent RNA polymerase (Pol) complexes > Pol I-V shared regulatory components > subunit 12
Identifier: 15.1.6.10
Parent bin: RNA biosynthesis > DNA-dependent RNA polymerase (Pol) complexes > Pol I-V shared regulatory components
